Organism: Pseudomonas bharatica CSV86. Proteins placed by automatic annotation (unreviewed entries).

Sub-pathway: L-homocysteine from S-adenosyl-L-homocysteine
Step 1 of 1: adenosylhomocysteinase (EC 3.13.2.1). Genes: ahcY (CSV86_023550, L1M0E2)
  S-adenosyl-L-homocysteine + H2O = L-homocysteine + adenosine [RHEA:21708]

Pathway: L-homocysteine biosynthesis (amino-acid biosynthesis) in Pseudomonas bharatica CSV86.
